Lipid metabolism > sphingolipid metabolism > ceramide biosynthesis > ketosphinganine reductase (TSC10)
Oryza sativa Japonica Group, MapMan bin assignment (MapMan store resource 541)

Identifier: 5.4.1.2
Parent bin: Lipid metabolism > sphingolipid metabolism > ceramide biosynthesis

Genes assigned to this bin (1):
- LOC4330439 (3-dehydrosphinganine reductase TSC10A)
